Pathway: Pantothenate and CoA biosynthesis - Fructilactobacillus fructivorans
KEGG pathway lfv00770
Organism: Fructilactobacillus fructivorans (Prokaryotes > Bacteria > Bacilli > Fructilactobacillus)
The steps and any description are KEGG's general ones. This genome's genes are matched to them by orthology.
Class: Metabolism > Metabolism of cofactors and vitamins

Coenzyme A biosynthesis, pantothenate => CoA (module M00120, complete in this genome)
Step 1: Pantothenate => D-4'-Phosphopantothenate. ATP + Pantothenate <=> ADP + D-4'-Phosphopantothenate (R03018, EC 2.7.1.33). Catalysed by type I pantothenate kinase: LF543_01655.
Step 2: D-4'-Phosphopantothenate => (R)-4'-Phosphopantothenoyl-L-cysteine. CTP + D-4'-Phosphopantothenate + L-Cysteine <=> CMP + Diphosphate + (R)-4'-Phosphopantothenoyl-L-cysteine (R04231, EC 6.3.2.5). Catalysed by phosphopantothenoylcysteine decarboxylase / phosphopantothenate---cysteine ligase: coaBC (LF543_03090).
Step 3: (R)-4'-Phosphopantothenoyl-L-cysteine => Pantetheine 4'-phosphate. (R)-4'-Phosphopantothenoyl-L-cysteine <=> Pantetheine 4'-phosphate + CO2 (R03269, EC 4.1.1.36). Catalysed by phosphopantothenoylcysteine decarboxylase / phosphopantothenate---cysteine ligase: coaBC.
Step 4: Pantetheine 4'-phosphate <=> Dephospho-CoA. ATP + Pantetheine 4'-phosphate <=> Diphosphate + Dephospho-CoA (R03035, EC 2.7.7.3). Catalysed by pantetheine-phosphate adenylyltransferase: coaD (LF543_04085).
Step 5: Dephospho-CoA => CoA. ATP + Dephospho-CoA <=> ADP + CoA (R00130, EC 2.7.1.24). Catalysed by dephospho-CoA kinase: LF543_02820.

Further reactions
  2-Dehydropantoate <=> (R)-Pantoate. (R)-Pantoate + NADP+ <=> 2-Dehydropantoate + NADPH + H+ (R02472, EC 1.1.1.169). Catalysed by 2-dehydropantoate 2-reductase: LF543_00925, LF543_00930.
  CoA + Apo-[acyl-carrier protein] => Acyl-carrier protein + Adenosine 3',5'-bisphosphate. CoA + Apo-[acyl-carrier protein] <=> Adenosine 3',5'-bisphosphate + Acyl-carrier protein (R01625, EC 2.7.8.-). Catalysed by 4'-phosphopantetheinyl transferase: LF543_01255.
  Pantetheine => Pantetheine 4'-phosphate. ATP + Pantetheine <=> ADP + Pantetheine 4'-phosphate (R02971, EC 2.7.1.33). Catalysed by type I pantothenate kinase: LF543_01655.
  N-((R)-Pantothenoyl)-L-cysteine => (R)-4'-Phosphopantothenoyl-L-cysteine. ATP + N-((R)-Pantothenoyl)-L-cysteine <=> ADP + (R)-4'-Phosphopantothenoyl-L-cysteine (R04391, EC 2.7.1.33). Catalysed by type I pantothenate kinase: LF543_01655.

Compounds on the reference map, across all species
CoA; Pyruvate; L-Aspartate; Adenosine 3',5'-bisphosphate; L-Cysteine; beta-Alanine; Uracil; 3-Methyl-2-oxobutanoic acid; L-Valine; Acyl-carrier protein; 5,6-Dihydrouracil; (R)-Pantoate; Spermine; Pantetheine; Pantothenate; Dephospho-CoA; 2-Dehydropantoate; (R)-4-Dehydropantoate; (R)-3,3-Dimethylmalate; Pantetheine 4'-phosphate; 3-Ureidopropionate; D-4'-Phosphopantothenate; Apo-[acyl-carrier protein]; N-((R)-Pantothenoyl)-L-cysteine; (R)-2,3-Dihydroxy-3-methylbutanoate; (R)-4'-Phosphopantothenoyl-L-cysteine; 3-Aminopropanal; Pantothenol; (S)-2-Acetolactate; (R)-4-Phosphopantoate

Modules complete in this genome
  Coenzyme A biosynthesis, pantothenate => CoA (M00120)

Related pathways
  Glycolysis / Gluconeogenesis; Pyrimidine metabolism; Alanine, aspartate and glutamate metabolism; Cysteine and methionine metabolism; Arginine and proline metabolism; Propanoate metabolism
